Redox homeostasis > ascorbate-based redox regulation > ascorbate metabolism > ascorbate transporter
Setaria italica, MapMan bin assignment (PLAZA 5.0)

Identifier: 10.5.6.3
Parent bin: Redox homeostasis > ascorbate-based redox regulation > ascorbate metabolism

Genes assigned to this bin (3):
- Seita.2G136100
- Seita.5G039100
- Seita.5G197100
